Carbohydrate-active enzymes of one genome, by CAZy family (locus or protein name [GenBank protein]).
Glycoside Hydrolases (GH) in 50 proteins; GlycosylTransferases (GT) in 20 proteins; Carbohydrate Esterases (CE) in 3 proteins; Auxiliary Activitys (AA) in 1 proteins; Carbohydrate-Binding Modules (CBM) in 10 proteins

GH1 (11): LMKG_01138 [AEO25037.1]; LMKG_01320 [AEO24872.1]; LMKG_02076 [AEO27114.1]; LMKG_01617 [AEO24600.1]; LMKG_01540 [AEO24671.1]; LMKG_02374 [AEO25217.1]; LMKG_02066 [AEO27124.1]; LMKG_03153 [AEO24619.1]; LMKG_02314 [AEO24318.1]; LMKG_01652 [AEO24571.1]; LMKG_01663 [AEO24561.1]
GH3 (2): LMKG_02624 [AEO26077.1]; LMKG_02053 [AEO27135.1]
GH4 (2): LMKG_01375 [AEO24819.1]; LMKG_01360 [AEO24834.1]
GH13 (5): LMKG_00969 [AEO25600.1]; LMKG_02103 [AEO27088.1]; LMKG_02433 [AEO25160.1]; LMKG_01990 [AEO27195.1]; LMKG_02791 [AEO24484.1]
GH18 (1): LMKG_03191 [AEO26230.1]
GH18+CBM5 (1): LMKG_02220 [AEO24407.1]
GH23 (1): LMKG_01164 [AEO25016.1]
GH31 (2): LMKG_02793 [AEO24482.1]; LMKG_02792 [AEO24483.1]
GH31+CBM35 (1): LMKG_02691 [AEO26788.1]
GH31+CBM35+CBM35+CBM61 (1): LMKG_02693 [AEO26786.1]
GH38 (5): LMKG_01509 [AEO24699.1]; LMKG_00311 [AEO26360.1]; LMKG_01481 [AEO24726.1]; LMKG_02104 [AEO27087.1]; LMKG_00309 [AEO26361.1]
GH65 (2): LMKG_00195 [AEO26468.1]; LMKG_01997 [AEO27188.1]
GH73 (5): LMKG_02919 [AEO26934.1]; LMKG_01711 [AEO25496.1]; LMKG_01844 [AEO25375.1]; LMKG_01712 [AEO25495.1]; LMKG_00106 [AEO26550.1]
GH73+CBM50+CBM50+CBM50+CBM50 (1): LMKG_03224 [AEO27045.1]
GH76 (1): LMKG_01108 [AEO25067.1]
GH94 (1): LMKG_02625 [AEO26076.1]
GH125 (2): LMKG_00312 [AEO26359.1]; LMKG_01112 [AEO25063.1]
GH126 (1): LMKG_00421 [AEO26260.1]
GH130 (1): LMKG_02431 [AEO25162.1]
GH140 (1): LMKG_01887 [AEO25335.1]
GH170 (1): LMKG_02635 [AEO26066.1]
GHnc (1): LMKG_01001 [AEO25574.1]
GT2 (8): LMKG_01840 [AEO25379.1]; LMKG_01367 [AEO24827.1]; LMKG_01194 [AEO24987.1]; LMKG_01402 [AEO24795.1]; LMKG_02479 [AEO26892.1]; LMKG_02359 [AEO25232.1]; LMKG_01829 [AEO25390.1]; LMKG_01830 [AEO25389.1]
GT4 (2): LMKG_02474 [AEO26897.1]; LMKG_02475 (fragment) [AEO26896.1]
GT26 (1): LMKG_02515 [AEO26863.1]
GT28 (1): LMKG_00289 (fragment) [AEO26381.1]
GT51 (2): LMKG_00078 [AEO26576.1]; LMKG_00443 [AEO26239.1]
GT108 (1): LMKG_02432 [AEO25161.1]
GT119 (5): LMKG_01849 [AEO25370.1]; LMKG_02154 [AEO27042.1]; LMKG_02712 [AEO26769.1]; LMKG_02155 [AEO27041.1]; LMKG_02711 [AEO26770.1]
CE4 (1): LMKG_01495 [AEO24712.1]
CE9 (2): LMKG_00209 [AEO26455.1]; LMKG_01970 [AEO25255.1]
AA10+CBM5+CBM5 (1): LMKG_02571 [AEO26809.1]
CBM34+GH13 (1): LMKG_00190 [AEO26473.1]
CBM50 (1): LMKG_02414 [AEO25179.1]
CBM50+CBM50 (2): LMKG_02514 [AEO26864.1]; LMKG_01312 [AEO24880.1]

The entry described above is Listeria monocytogenes FSL R2-561.